MapMan bin: Cell cycle organisation > cytokinesis > phragmoplast microtubule organization > microtubule plus-end-tracking protein (EB1)
Species: Micromonas commoda
Database: MapMan bin assignment (PLAZA 5.0)
Identifier: 13.4.3.1
Parent bin: Cell cycle organisation > cytokinesis > phragmoplast microtubule organization

Genes assigned to this bin (2):
- MCO03G563
- MCO15G088
